AMP biosynthesis via de novo pathway in Arcticibacterium luteifluviistationis

Class: Purine metabolism. Proteins placed by automatic annotation (unreviewed entries).

Sub-pathway: AMP from IMP
Step 1 of 2: adenylosuccinate synthase (EC 6.3.4.4). Genes: purA (DJ013_06435, A0A2Z4G9K9)
  IMP + L-aspartate + GTP = N(6)-(1,2-dicarboxyethyl)-AMP + GDP + phosphate + 2 H(+) [RHEA:15753]
Step 2 of 2: adenylosuccinate lyase (EC 4.3.2.2). Genes: DJ013_17865 (A0A2Z4GF54)
  (2S)-2-[5-amino-1-(5-phospho-beta-D-ribosyl)imidazole-4-carboxamido]succinate = 5-amino-1-(5-phospho-beta-D-ribosyl)imidazole-4-carboxamide + fumarate [RHEA:23920]
  N(6)-(1,2-dicarboxyethyl)-AMP = fumarate + AMP [RHEA:16853]
